Pyruvate metabolism in Mycoplasma conjunctivae (strain ATCC 25834 / HRC/581 / NCTC 10147)
Subsystem of Path2Models BMID000000141526, a genome-scale metabolic model of Mycoplasma conjunctivae (strain ATCC 25834 / HRC/581 / NCTC 10147). It holds 15 reactions and 10 genes.
The model assigns no subsystems; reactions are grouped by the KEGG pathway of their KEGG reaction, so a group may be only a fragment of its pathway. Arrows are two-way because the pipeline did not curate directions.

reaction | equation | compartment | EC | gene rule | PMID
MNXR4502_i: acetyl-CoA:phosphate acetyltransferase | CoA + acetyl phosphate(2-) ⇌ acetyl-CoA(4-) + phosphate | intracellular | 2.3.1.8 | MCJ_000910 | -
MNXR15075_i: acetyl-CoA:enzyme N6-(dihydrolipoyl)lysine S-acetyltransferase | dihydrolipoylprotein + acetyl-CoA(4-) ⇌ CoA + [Dihydrolipoyllysine-residue acetyltransferase] S-acetyldihydrolipoyllysine | intracellular | 2.3.1.12 | MCJ_000690 or MCJ_000670 or MCJ_000680 or MCJ_000700 or MCJ_005300 | -
MNXR59470_i: R03270 | H(+) + [Dihydrolipoyllysine-residue acetyltransferase] S-acetyldihydrolipoyllysine + Thiamine diphosphate ⇌ 2-Hydroxyethyl-ThPP + Enzyme N6-(lipoyl)lysine | intracellular | 1.2.4.1 | MCJ_000670 or MCJ_000680 or MCJ_000690 or MCJ_000700 or MCJ_005300 | -
MNXR59103_i: pyruvate:thiamin diphosphate acetaldehydetransferase (decarboxylating) | H(+) + H(+) + pyruvate + Thiamine diphosphate ⇌ CO(2) + 2-Hydroxyethyl-ThPP | intracellular | 1.2.4.1, 2.2.1.6, 4.1.1.1 | MCJ_000670 or MCJ_000680 or MCJ_000690 or MCJ_000700 or MCJ_005300 | -
MNXR56605_i: pyruvate:ferredoxin 2-oxidoreductase (CoA-acetylating) | H(+) + CO(2) + reduced ferredoxin + acetyl-CoA(4-) ⇌ CoA + oxidized ferredoxin + pyruvate | intracellular | 1.2.7.-, 1.2.7.1 | MCJ_000670 or MCJ_000680 or MCJ_000690 or MCJ_000700 or MCJ_005300 | -
MNXR3215_i: (S)-Lactate:NAD+ oxidoreductase | H(+) + NADH(2-) + pyruvate ⇌ (S)-lactate + NAD(+) | intracellular | 1.1.1.27 | MCJ_001000 or MCJ_006130 | -
MNXR3190_i: (S)-Lactate:ferricytochrome-c 2-oxidoreductase | 2 H(+) + pyruvate + 2 ferrocytochrome c ⇌ (S)-lactate + 2 ferricytochrome c | intracellular | 1.1.2.3 | MCJ_001000 or MCJ_006130 | -
MNXR6946_i: (S)-Lactate:oxaloacetate oxidoreductase | pyruvate + (S)-malate ⇌ (S)-lactate + oxaloacetate | intracellular | 1.1.99.7 | MCJ_001000 or MCJ_006130 | -
MNXR60456_i: enzyme N6-(dihydrolipoyl)lysine:NAD+ oxidoreductase | H(+) + NADH(2-) + Enzyme N6-(lipoyl)lysine ⇌ dihydrolipoylprotein + NAD(+) | intracellular | 1.8.1.4 | MCJ_000700 or MCJ_005300 or MCJ_000670 or MCJ_000680 or MCJ_000690 | -
MNXR4545_i: ATP:pyruvate 2-O-phosphotransferase | pyruvate + ATP ⇌ H(+) + ADP + phosphoenolpyruvate | intracellular | 2.7.1.40 | MCJ_001920 | -
MNXR15015_i: NTP:pyruvate O2-phosphotransferase | pyruvate + ribonucleoside triphosphate ⇌ ribonucleoside diphosphate + phosphoenolpyruvate | intracellular | 2.7.1.40 | MCJ_001920 | -
MNXR4414_i: ATP:pyruvate,water phosphotransferase | H2O + pyruvate + ATP ⇌ 2 H(+) + AMP + phosphoenolpyruvate + phosphate | intracellular | 2.7.9.2 | MCJ_001920 | -
MNXR4175_i: Acetyl-CoA:formate C-acetyltransferase | CoA + pyruvate ⇌ acetyl-CoA(4-) + formate | intracellular | 1.97.1.4, 2.3.1.54 | MCJ_000670 or MCJ_000680 or MCJ_000690 or MCJ_000700 or MCJ_005300 | -
MNXR390_i: ATP:acetate phosphotransferase | acetyl phosphate(2-) + ADP ⇌ acetate + ATP | intracellular | 2.7.2.1, 2.7.2.15 | MCJ_000920 | -
MNXR8294_i: diphosphate:acetate phosphotransferase | acetyl phosphate(2-) + phosphate ⇌ diphosphate(3-) + acetate | intracellular | 2.7.2.12 | MCJ_000920 | -